Organism: Thermobispora bispora DSM 43833. Proteins placed by automatic annotation (unreviewed entries).

Sub-pathway: (R)-pantoate from 3-methyl-2-oxobutanoate
Step 1 of 2: 3-methyl-2-oxobutanoate hydroxymethyltransferase (EC 2.1.2.11). Genes: panB (Tbis_1249, D6Y8S1)
  (6R)-5,10-methylene-5,6,7,8-tetrahydrofolate + 3-methyl-2-oxobutanoate + H2O = 2-dehydropantoate + (6S)-5,6,7,8-tetrahydrofolate [RHEA:11824]

Sub-pathway: beta-alanine from L-aspartate
Step 1 of 1: aspartate 1-decarboxylase (EC 4.1.1.11). Genes: panD (Tbis_3425, D6Y9T4)
  L-aspartate + H(+) = beta-alanine + CO2 [RHEA:19497]

Sub-pathway: (R)-pantothenate from (R)-pantoate and beta-alanine
Step 1 of 1: pantoate--beta-alanine ligase (AMP-forming) (EC 6.3.2.1). Genes: panC (Tbis_3426, D6Y9T5)
  (R)-pantoate + beta-alanine + ATP = (R)-pantothenate + AMP + diphosphate + H(+) [RHEA:10912]

Pathway: (R)-pantothenate biosynthesis (cofactor biosynthesis) in Thermobispora bispora DSM 43833.
